Hypericibacter-adhaerens (paromita98/RECONSTRUCTION-OF-GENOME-SCALE-METABOLIC-MODEL): xanthohumol biosynthesis
Organism: Hypericibacter adhaerens
11 reactions and 6 genes.

1. 4-Coumarate:CoA ligase (AMP-forming), EC 6.2.1.12
   ATP + CoA + 4-Coumarate → PPi + H+ + AMP + 4-Coumaroyl-CoA  (cytosol)
   Genes: NZ_CP042582_1_5336365_5334329
   KEGG R01616; MetaNetX MNXR94998

2. Malonyl-CoA:4-Coumaroyl-CoA malonyltransferase(cyclizing), EC 2.3.1.74, 2.3.1.120
   3 H+ + 3 Malonyl-CoA + 4-Coumaroyl-CoA → 3 CO2 + 4 CoA + Isosalipurpol  (cytosol)
   Genes: NZ_CP042582_1_2409595_2408567
   KEGG R01613; MetaNetX MNXR107087

3. malonyl-CoA:4-coumaroyl-CoA malonyltransferase (cyclizing, reducing), EC 2.3.1.74, 2.3.1.120
   4 H+ + NADPH + 3 Malonyl-CoA + 4-Coumaroyl-CoA → H2O + 3 CO2 + NADP + 4 CoA + Isoliquiritigenin  (cytosol)
   Genes: NZ_CP042582_1_2409595_2408567
   KEGG R06568; MetaNetX MNXR110355

4. Caffeate:CoA ligase (AMP-forming), EC 6.2.1.12
   ATP + CoA + Caffeate → PPi + H+ + AMP + Caffeoyl-CoA  (cytosol)
   Genes: NZ_CP042582_1_5336365_5334329
   KEGG R01943; MetaNetX MNXR96446

5. malonyl-CoA:caffeoyl-CoA malonyltransferase (cyclizing), EC 2.3.1.74, 2.3.1.120
   3 H+ + 3 Malonyl-CoA + Caffeoyl-CoA → 3 CO2 + 4 CoA + Eriodictyol chalcone  (cytosol)
   Genes: NZ_CP042582_1_2409595_2408567
   KEGG R07988; MetaNetX MNXR111571

6. Ferulate:CoA ligase (AMP-forming), EC 6.2.1.34
   ATP + CoA + Ferulate → PPi + H+ + AMP + Feruloyl-CoA  (cytosol)
   Genes: NZ_CP042582_1_1697096_1695576 or NZ_CP042582_1_2028288_2026864 or NZ_CP042582_1_4995537_4996955 or NZ_CP042582_1_5336365_5334329 or NZ_CP042582_1_5761591_5760182
   KEGG R02194; MetaNetX MNXR99582

7. malonyl-CoA:feruloyl-CoA malonyltransferase (cyclizing), EC 2.3.1.74, 2.3.1.120
   3 H+ + 3 Malonyl-CoA + Feruloyl-CoA → 3 CO2 + 4 CoA + Homoeriodictyol chalcone  (cytosol)
   Genes: NZ_CP042582_1_2409595_2408567
   KEGG R07989; MetaNetX MNXR111572

8. Sinapate:CoA ligase (AMP-forming), EC 6.2.1.12
   ATP + CoA + Sinapate → PPi + H+ + AMP + Sinapoyl-CoA  (cytosol)
   Genes: NZ_CP042582_1_5336365_5334329
   KEGG R02221; MetaNetX MNXR107386

9. trans-Cinnamate:CoA ligase (AMP-forming), EC 6.2.1.12
   ATP + CoA + (E)-Cinnamate → PPi + H+ + AMP + Cinnamoyl-CoA  (cytosol)
   Genes: NZ_CP042582_1_5336365_5334329
   KEGG R02255; MetaNetX MNXR107411

10. malonyl-CoA:cinnamoyl-CoA malonyltransferase (cyclizing), EC 2.3.1.74, 2.3.1.120
   3 H+ + 3 Malonyl-CoA + Cinnamoyl-CoA → 3 CO2 + 4 CoA + Pinocembrin chalcone  (cytosol)
   Genes: NZ_CP042582_1_2409595_2408567
   KEGG R07987; MetaNetX MNXR111570

11. 4-coumarate:CoA ligase (AMP-forming), EC 6.2.1.12
   ATP + CoA + 5-Hydroxyferulate → PPi + AMP + 5-Hydroxyferuloyl-CoA  (cytosol)
   Genes: NZ_CP042582_1_5336365_5334329
   KEGG R06583; MetaNetX MNXR110369